One subsystem of EMBL GEMs Amphibacillus sediminis NBRC 103570, a genome-scale metabolic model of Amphibacillus sediminis NBRC 103570: 98 reactions and 84 genes.
The model file names no subsystems; reactions are grouped by the subsystem or pathway that their identifiers have in BiGG, VMH, KEGG or MetaCyc, so a group may be only a fragment of its pathway.

reaction | equation | compartment | EC | gene rule | PMID
Acyl-carrier protein synthase | Apoprotein + CoA → Acyl carrier protein + H+ + Adenosine 3',5'-bisphosphate | cytosol | 2.7.8.7 | WP_067837558.1 | -
4-amino-4-deoxychorismate synthase | Chorismate + L-Glutamine → 4-amino-4-deoxychorismate + L-Glutamate | cytosol | 2.6.1.85 | WP_067840253.1 | -
4-aminobenzoate synthase | 4-amino-4-deoxychorismate → 4-Aminobenzoate + H+ + Pyruvate | cytosol | 4.1.3.38 | WP_067840253.1 or WP_083511983.1 | -
Dihydropteroate synthase | 4-Aminobenzoate + 6-hydroxymethyl-dihydropterin pyrophosphate → Dihydropteroate + Diphosphate | cytosol | 2.5.1.15 | WP_067841342.1 | -
Dihydrofolate synthase | ATP + Dihydropteroate + L-Glutamate → ADP + 7,8-Dihydrofolate + H+ + Phosphate | cytosol | 6.3.2.17 | WP_067837451.1 | -
Dihydrofolate reductase | 7,8-Dihydrofolate + H+ + NADPH ⇌ NADP+ + 5,6,7,8-Tetrahydrofolate | cytosol | 1.5.1.3 | WP_067836375.1 | -
1-deoxy-D-xylulose 5-phosphate synthase | Glyceraldehyde 3-phosphate + H+ + Pyruvate → CO2 + 1-deoxy-D-xylulose 5-phosphate | cytosol | 2.2.1.7 | WP_067836783.1 | -
1-deoxy-D-xylulose reductoisomerase | 1-deoxy-D-xylulose 5-phosphate + H+ + NADPH → 2-C-methyl-D-erythritol 4-phosphate + NADP+ | cytosol | 1.1.1.267 | WP_067838501.1 | -
2-C-methyl-D-erythritol 4-phosphate cytidylyltransferase | 2-C-methyl-D-erythritol 4-phosphate + CTP + H+ → 4-(cytidine 5'-diphospho)-2-C-methyl-D-erythritol + Diphosphate | cytosol | 2.7.7.60 | WP_067842553.1 | -
4-(cytidine 5'-diphospho)-2-C-methyl-D-erythritol kinase | 4-(cytidine 5'-diphospho)-2-C-methyl-D-erythritol + ATP → 2-phospho-4-(cytidine 5'-diphospho)-2-C-methyl-D-erythritol + ADP + H+ | cytosol | 2.7.1.148 | WP_067841287.1 | -
2-C-methyl-D-erythritol 2,4-cyclodiphosphate synthase | 2-phospho-4-(cytidine 5'-diphospho)-2-C-methyl-D-erythritol → 2-C-methyl-D-erythritol 2,4-cyclodiphosphate + CMP | cytosol | 4.6.1.12 | WP_067842550.1 | -
2C-methyl-D-erythritol 2,4 cyclodiphosphate dehydratase | 2-C-methyl-D-erythritol 2,4-cyclodiphosphate + NADH → 1-hydroxy-2-methyl-2-(E)-butenyl 4-diphosphate + H2O + NAD+ | cytosol | - | WP_067836964.1 | -
1-hydroxy-2-methyl-2-(E)-butenyl 4-diphosphate reductase (dmpp) | H+ + 1-hydroxy-2-methyl-2-(E)-butenyl 4-diphosphate + NADH → Dimethylallyl diphosphate + H2O + NAD+ | cytosol | 1.17.1.2 | WP_067836571.1 or WP_067836984.1 | -
Dimethylallyltranstransferase | Dimethylallyl diphosphate + Isopentenyl diphosphate → Geranyl diphosphate + Diphosphate | cytosol | 2.5.1.1 | WP_067836791.1 | -
Geranyltranstransferase | Geranyl diphosphate + Isopentenyl diphosphate → Farnesyl diphosphate + Diphosphate | cytosol | 2.5.1.10 | WP_067836791.1 | -
Octaprenyl pyrophosphate synthase | Farnesyl diphosphate + 5 Isopentenyl diphosphate → All-trans-Octaprenyl diphosphate + 5 Diphosphate | cytosol | 2.5.1.90 | - | -
1,4-dihydroxy-2-naphthoate octaprenyltransferase | 1,4-Dihydroxy-2-naphthoate + H+ + All-trans-Octaprenyl diphosphate → 2-Demethylmenaquinol 8 + CO2 + Diphosphate | cytosol | 2.5.1.74 | WP_067840001.1 | -
S-adenosylmethione:2-demthylmenaquinole methyltransferase (menaquinone 8) | 2-Demethylmenaquinol 8 + S-Adenosyl-L-methionine → S-Adenosyl-L-homocysteine + H+ + Menaquinol 8 | cytosol | 2.1.1.163 | WP_067841314.1 or WP_067843413.1 or WP_083512134.1 | -
Isopentenyl-diphosphate D-isomerase | Isopentenyl diphosphate ⇌ Dimethylallyl diphosphate | cytosol | 5.3.3.2 | WP_067837822.1 or WP_067841872.1 | -
1-hydroxy-2-methyl-2-(E)-butenyl 4-diphosphate reductase (ipdp) | H+ + 1-hydroxy-2-methyl-2-(E)-butenyl 4-diphosphate + NADH → H2O + Isopentenyl diphosphate + NAD+ | cytosol | 1.17.1.2 | WP_067836571.1 or WP_067836984.1 | -
Pyridoxine 5'-phosphate synthase | 1-deoxy-D-xylulose 5-phosphate + NAD+ + O-Phospho-4-hydroxy-L-threonine → CO2 + H+ + 2 H2O + NADH + Pyridoxine 5'-phosphate + Phosphate | cytosol | - | - | -
Pyridoxine 5'-phosphate oxidase | O2 + Pyridoxine 5'-phosphate → Hydrogen peroxide + Pyridoxal 5'-phosphate | cytosol | 1.4.3.5 | WP_067837556.1 | -
Alanine transaminase | L-Alanine + Pyridoxal 5'-phosphate → Pyridoxamine 5'-phosphate + Pyruvate | cytosol | - | - | -
Pyridoxamine 5'-phosphate oxidase | H2O + O2 + Pyridoxamine 5'-phosphate → Hydrogen peroxide + Ammonium + Pyridoxal 5'-phosphate | cytosol | 1.4.3.5 | WP_067837556.1 | -
Pyridoxal 5-phosphate phosphatase | H2O + Pyridoxal 5'-phosphate → Phosphate + Pyridoxal | cytosol | 3.1.3.74 | WP_067840035.1 or WP_067840577.1 or WP_067840914.1 | -
Pyridoxal kinase | ATP + Pyridoxal → ADP + H+ + Pyridoxal 5'-phosphate | cytosol | 2.7.1.35 | - | -
Pyridoxine 5-phosphate phosphatase | H2O + Pyridoxine 5'-phosphate → Phosphate + Pyridoxine | cytosol | 3.1.3.74 | WP_067840577.1 | -
Gamma-glutamylcysteine synthetase | ATP + L-Cysteine + L-Glutamate → ADP + Gamma-L-Glutamyl-L-cysteine + H+ + Phosphate | cytosol | 6.3.2.2 | WP_067840953.1 | -
Glutathione synthetase | ATP + Gamma-L-Glutamyl-L-cysteine + Glycine → ADP + Reduced glutathione + H+ + Phosphate | cytosol | 6.3.2.3 | - | -
Glutathione oxidoreductase | Oxidized glutathione + H+ + NADPH ⇌ 2 Reduced glutathione + NADP+ | cytosol | 1.8.1.7 | - | -
Glutamyl-tRNA synthetase | ATP + L-Glutamate + TRNA (Glu) → AMP + L-Glutamyl-tRNA(Glu) + Diphosphate | cytosol | 6.1.1.24 | WP_067842547.1 | -
Glutamyl-tRNA reductase | L-Glutamyl-tRNA(Glu) + H+ + NADPH → L-Glutamate 1-semialdehyde + NADP+ + TRNA (Glu) | cytosol | 1.2.1.70 | WP_067843963.1 | -
Glutamate-1-semialdehyde aminotransferase | L-Glutamate 1-semialdehyde ⇌ 5-Amino-4-oxopentanoate | cytosol | 5.4.3.8 | WP_067837462.1 or WP_067840782.1 | -
Porphobilinogen synthase | 2 5-Amino-4-oxopentanoate → H+ + 2 H2O + Porphobilinogen | cytosol | 4.2.1.24 | - | -
Hydroxymethylbilane synthase | H2O + 4 Porphobilinogen → Hydroxymethylbilane + 4 Ammonium | cytosol | 4.3.1.8 | - | -
Uroporphyrinogen-III synthase | Hydroxymethylbilane → H2O + Uroporphyrinogen III | cytosol | 4.2.1.75 | - | -
Uroporphyrinogen decarboxylase (uroporphyrinogen III) | 4 H+ + Uroporphyrinogen III → 4 CO2 + Coproporphyrinogen III | cytosol | 4.1.1.37 | - | -
Coproporphyrinogen oxidase (O2 required) | Coproporphyrinogen III + 2 H+ + O2 → 2 CO2 + 2 H2O + Protoporphyrinogen IX | cytosol | 1.3.3.3 | WP_067837095.1 | -
Protoporphyrinogen oxidase (aerobic) | 1.5 O2 + Protoporphyrinogen IX → 3 H2O + Protoporphyrin | cytosol | 1.3.3.4 | WP_067841107.1 | -
Ferrochelatase | Fe2+ + Protoporphyrin → 2 H+ + Protoheme | cytosol | 4.99.1.1 | - | -
O-Phospho-4-hydroxy-L-threonine:2-oxoglutarate aminotransferase | L-Glutamate + 2-Oxo-3-hydroxy-4-phosphobutanoate ⇌ 2-Oxoglutarate + O-Phospho-4-hydroxy-L-threonine | cytosol | 2.6.1.52 | WP_067839571.1 | -
5-amino-6-(5-phosphoribosylamino)uracil reductase | 5-Amino-6-(5'-phosphoribosylamino)uracil + H+ + NADPH → 5-Amino-6-(5'-phosphoribitylamino)uracil + NADP+ | cytosol | 1.1.1.193 | WP_067838190.1 | -
Pyrimidine phosphatase | 5-Amino-6-(5'-phosphoribitylamino)uracil + H2O → 4-(1-D-Ribitylamino)-5-aminouracil + Phosphate | cytosol | 3.1.3.- | - | -
Riboflavin synthase | 4-(1-D-Ribitylamino)-5-aminouracil + 3,4-dihydroxy-2-butanone 4-phosphate → 6,7-Dimethyl-8-(1-D-ribityl)lumazine + 2 H2O + Phosphate | cytosol | 2.5.1.78 | WP_067837645.1 or (WP_067837645.1 and WP_067837648.1) | -
Riboflavin synthase | 2 6,7-Dimethyl-8-(1-D-ribityl)lumazine → 4-(1-D-Ribitylamino)-5-aminouracil + Riboflavin | cytosol | 2.5.1.9 | WP_067837645.1 or (WP_067837645.1 and WP_067837648.1) | -
Flavin reductase (NAD) | H+ + NADH + Riboflavin → NAD+ + Reduced riboflavin | cytosol | 1.5.1.41 | WP_067844112.1 | -
Riboflavin kinase | ATP + Riboflavin → ADP + FMN + H+ | cytosol | 2.7.1.26 | WP_067838471.1 | -
FMN adenylyltransferase | ATP + FMN + H+ → FAD + Diphosphate | cytosol | 2.7.7.2 | WP_067838471.1 | -
FMN reductase | FMN + H+ + NADH → Reduced FMN + NAD+ | cytosol | 1.5.1.42 | WP_067838238.1 or WP_067841378.1 | -
FMN reductase | FMN + H+ + NADPH → Reduced FMN + NADP+ | cytosol | 1.5.1.39 | WP_067838238.1 | -
Aspartate 1-decarboxylase | L-Aspartate + H+ → Beta-Alanine + CO2 | cytosol | 4.1.1.15 | WP_067836471.1 | -
Pantothenate synthase | Beta-Alanine + ATP + (R)-Pantoate → AMP + H+ + (R)-Pantothenate + Diphosphate | cytosol | 6.3.2.1 | WP_067836476.1 | -
Pantothenate kinase | ATP + (R)-Pantothenate → D-4'-Phosphopantothenate + ADP + H+ | cytosol | 2.7.1.33 | WP_067841186.1 | -
Phosphopantothenate-cysteine ligase | D-4'-Phosphopantothenate + CTP + L-Cysteine → N-((R)-4-Phosphopantothenoyl)-L-cysteine + CMP + H+ + Diphosphate | cytosol | 6.3.2.5 | WP_067838730.1 | -
Phosphopantothenoylcysteine decarboxylase | N-((R)-4-Phosphopantothenoyl)-L-cysteine + H+ → CO2 + Pantetheine 4'-phosphate | cytosol | 4.1.1.36 | WP_067838730.1 | -
Pantetheine-phosphate adenylyltransferase | ATP + H+ + Pantetheine 4'-phosphate → Dephospho-CoA + Diphosphate | cytosol | 2.7.7.3 | WP_067839756.1 | -
Dephospho-CoA kinase | ATP + Dephospho-CoA → ADP + CoA + H+ | cytosol | 2.7.1.24 | WP_067842907.1 or WP_067844035.1 | -
L-aspartate oxidase | L-Aspartate + O2 → H+ + Hydrogen peroxide + Iminoaspartate | cytosol | 1.4.3.16 | WP_067840699.1 | -
Quinolinate synthase | Dihydroxyacetone phosphate + Iminoaspartate → 2 H2O + Phosphate + Quinolinate | cytosol | 2.5.1.72 | WP_067840694.1 | -
Nicotinate-nucleotide diphosphorylase (carboxylating) | 2 H+ + 5-Phospho-alpha-D-ribose 1-diphosphate + Quinolinate → CO2 + Nicotinate D-ribonucleotide + Diphosphate | cytosol | 2.4.2.19 | WP_067840696.1 | -
Biotin synthase | Dethiobiotin + 2 Sulfur ⇌ Biotin + Hydrogen sulfide | cytosol | 2.8.1.6 | - | -
3,4-Dihydroxy-2-butanone-4-phosphate synthase | D-Ribulose 5-phosphate → 3,4-dihydroxy-2-butanone 4-phosphate + Formate + H+ | cytosol | 4.1.99.12 | WP_083511993.1 | -
1,4-dihydroxy-2-napthoyl-CoA synthase | H+ + O-Succinylbenzoyl-CoA → 1,4-dihydroxy-2-napthoyl-CoA + H2O | cytosol | - | - | -
1,4-dihydroxy-2-napthoyl-CoA thioesterase | 1,4-dihydroxy-2-napthoyl-CoA + H2O → CoA + 1,4-Dihydroxy-2-naphthoate + H+ | cytosol | - | WP_067843671.1 | -
Erythrose 4-phosphate dehydrogenase | D-Erythrose 4-phosphate + H2O + NAD+ ⇌ 4-Phospho-D-erythronate + 2 H+ + NADH | cytosol | 1.2.1.72 | - | -
Erythronate 4-phosphate (4per) dehydrogenase | 4-Phospho-D-erythronate + NAD+ ⇌ H+ + NADH + 2-Oxo-3-hydroxy-4-phosphobutanoate | cytosol | 1.1.1.290 | - | -
GDP diphosphokinase | ATP + GDP → AMP + H+ + Guanosine 3',5'-bis(diphosphate) | cytosol | 2.7.6.5 | WP_067837599.1 | -
Guanosine-3',5'-bis(diphosphate) 3'-diphosphatase | H2O + Guanosine 3',5'-bis(diphosphate) → GDP + Diphosphate | cytosol | 3.1.7.2 | WP_067837599.1 | -
Glutathione hydralase (periplasmic) | Reduced glutathione + H2O → Cys-Gly + L-Glutamate | periplasm | 3.4.19, 3.4.19.13 | - | -
GTP cyclohydrolase I | GTP + H2O → 2-Amino-4-hydroxy-6-(erythro-1,2,3-trihydroxypropyl)dihydropteridine triphosphate + Formate + H+ | cytosol | 3.5.4.16 | WP_067839461.1 or WP_067843675.1 | -
Dihydroneopterin triphosphate pyrophosphatase | 2-Amino-4-hydroxy-6-(erythro-1,2,3-trihydroxypropyl)dihydropteridine triphosphate + H2O → Dihydroneopterin monophosphate + H+ + Diphosphate | cytosol | 3.6.1.67 | WP_067836322.1 or WP_067836604.1 or WP_067840236.1 or WP_067841568.1 | -
Dihydroneopterin monophosphate dephosphorylase | Dihydroneopterin monophosphate + H2O → Dihydroneopterin + Phosphate | cytosol | 3.6.1.- | WP_067836322.1 or WP_067836604.1 or WP_067841698.1 | -
Dihydroneopterin aldolase reversible | Dihydroneopterin ⇌ 6-hydroxymethyl dihydropterin + Glycolaldehyde | cytosol | 4.1.2.25 | WP_067841175.1 | -
6-hydroxymethyl-dihydropterin pyrophosphokinase | 6-hydroxymethyl dihydropterin + ATP → 6-hydroxymethyl-dihydropterin pyrophosphate + AMP + H+ | cytosol | 2.7.6.3 | - | -
GTP diphosphokinase | ATP + GTP → AMP + Guanosine 3'-diphosphate 5'-triphosphate + H+ | cytosol | 2.7.6.5 | WP_067837264.1 or WP_067837599.1 or WP_067842070.1 | -
Guanosine 3'-diphosphate 5'-triphosphate 3'-diphosphatase | Guanosine 3'-diphosphate 5'-triphosphate + H2O → GTP + Diphosphate | cytosol | 3.1.7.2 | WP_067837599.1 | -
Hydroxyethylthiazole kinase | 4-Methyl-5-(2-hydroxyethyl)-thiazole + ATP → 4-Methyl-5-(2-phosphoethyl)-thiazole + ADP + H+ | cytosol | 2.7.1.50 | WP_067837724.1 | -
Thiamine-phosphate diphosphorylase | 2-Methyl-4-amino-5-hydroxymethylpyrimidine diphosphate + 4-Methyl-5-(2-phosphoethyl)-thiazole + H+ → Diphosphate + Thiamin monophosphate | cytosol | 2.5.1.3 | WP_067837721.1 | -
Thiamine-phosphate kinase | ATP + Thiamin monophosphate → ADP + Thiamine diphosphate | cytosol | 2.7.4.16 | WP_067841771.1 | -
Hydroxymethylpyrimidine kinase (ATP) | 4-Amino-5-hydroxymethyl-2-methylpyrimidine + ATP → 4-Amino-2-methyl-5-phosphomethylpyrimidine + ADP + H+ | cytosol | 2.7.1.49 | WP_067837727.1 or WP_067837897.1 | -
Phosphomethylpyrimidine kinase | 4-Amino-2-methyl-5-phosphomethylpyrimidine + ATP → 2-Methyl-4-amino-5-hydroxymethylpyrimidine diphosphate + ADP | cytosol | 2.7.4.7 | WP_067837727.1 or WP_067837897.1 | -
2-Methyl-4-amino-5-hydroxymethylpyrimidine diphosphatase | 2-Methyl-4-amino-5-hydroxymethylpyrimidine diphosphate + H2O → 4-Amino-2-methyl-5-phosphomethylpyrimidine + H+ + Phosphate | cytosol | - | WP_067840914.1 | -
3-methyl-2-oxobutanoate hydroxymethyltransferase | 3-Methyl-2-oxobutanoate + H2O + 5,10-Methylenetetrahydrofolate → 2-Dehydropantoate + 5,6,7,8-Tetrahydrofolate | cytosol | 2.1.2.11 | WP_067836479.1 | -
2-dehydropantoate 2-reductase | 2-Dehydropantoate + H+ + NADPH → NADP+ + (R)-Pantoate | cytosol | 1.1.1.169 | WP_067839919.1 or WP_067841874.1 or WP_083512012.1 | -
NAD diphosphatase | H2O + NAD+ → AMP + 2 H+ + NMN | cytosol | 3.6.1.9 | WP_067839340.1 or WP_067840236.1 or WP_067844120.1 | -
Nicotinamide-nucleotide adenylyltransferase | ATP + H+ + NMN → NAD+ + Diphosphate | cytosol | 2.7.7.18 | WP_067837150.1 or WP_067841698.1 | -
NAD kinase | ATP + NAD+ → ADP + H+ + NADP+ | cytosol | 2.7.1.23 | WP_067842080.1 | -
NAD synthase (nh3) | ATP + Deamino-NAD+ + Ammonium → AMP + H+ + NAD+ + Diphosphate | cytosol | 6.3.1.5 | WP_067837345.1 | -
Nicotinamidase | H2O + Nicotinamide → Nicotinate + Ammonium | cytosol | 3.5.1.19 | WP_067837662.1 or WP_067838089.1 or WP_067839249.1 | -
Ribosylnicotinamide kinase | ATP + N Ribosylnicotinamide C11H15N2O5 → ADP + H+ + NMN | cytosol | 2.7.1.22 | WP_067839302.1 | -
5'-deoxyadenosine nuclosidase | 5'-Deoxyadenosine + H2O → 5'-deoxyribose + Adenine | cytosol | - | - | -
Biotin synthase | [2Fe-2S] iron-sulfur cluster + S-Adenosyl-L-methionine + Dethiobiotin → [2Fe-1S] desulfurated iron-sulfur cluster + Biotin + 5'-Deoxyadenosine + H+ + L-Methionine | cytosol | - | - | -
ISC [2Fe-2S] regeneration | [2Fe-1S] desulfurated iron-sulfur cluster + IscS with bound sulfur + IscU scaffold protein → 4 H+ + IscS sulfur acceptor protein + IscU with bound [2Fe-2S] cluster | cytosol | - | WP_067837216.1 and WP_067843979.1 | -
ISC Cysteine desulfuration | L-Cysteine + IscS sulfur acceptor protein → L-Alanine + IscS with bound sulfur | cytosol | - | WP_067837216.1 | -
ISC [2Fe-2S] Transfer | 4 H+ + IscU with bound [2Fe-2S] cluster → [2Fe-2S] iron-sulfur cluster + IscU scaffold protein | cytosol | - | WP_067837216.1 and WP_067843979.1 | -
Iron-sulfur cluster damage (peroxide, spontaneous) | 2 [4Fe-4S] iron-sulfur cluster + 2 H+ + Hydrogen peroxide → 2 [3Fe-4S] damaged iron-sulfur cluster + 2 Fe3+ + 2 H2O | cytosol | - | none (spontaneous) | -
Iron-sulfur cluster repair | [3Fe-4S] damaged iron-sulfur cluster + Fe2+ → [4Fe-4S] iron-sulfur cluster | cytosol | - | WP_067840766.1 | -
Iron-sulfur cluster damage (nitrous oxide, spontaneous) | 2 [4Fe-4S] iron-sulfur cluster + 2 H+ + 2 Nitric oxide → 2 [3Fe-4S] damaged iron-sulfur cluster + 2 Fe3+ + H2O + Nitrous oxide | cytosol | - | none (spontaneous) | -

Genes: WP_067840914.1, WP_067837558.1, WP_067840253.1, WP_083511983.1, WP_067841314.1, WP_067843413.1, WP_083512134.1, WP_067838190.1, WP_067836471.1, WP_067840699.1, WP_067841287.1, WP_067837095.1, WP_083511993.1, WP_067836375.1, WP_067837451.1, WP_067840001.1, WP_067843671.1, WP_067841175.1, WP_067841342.1, WP_067836791.1, WP_067836571.1, WP_067836984.1, WP_067836322.1, WP_067836604.1, WP_067841698.1, WP_067840236.1, WP_067841568.1, WP_067842907.1, WP_067844035.1, WP_067839919.1, WP_067841874.1, WP_083512012.1, WP_067838501.1, WP_067836783.1, WP_067840766.1, WP_067844112.1, WP_067838471.1, WP_067838238.1, WP_067841378.1, WP_067837462.1, WP_067840782.1, WP_067837599.1, WP_067840953.1, WP_067843963.1, WP_067842547.1, WP_067839461.1, WP_067843675.1, WP_067837264.1, WP_067842070.1, WP_067837724.1, WP_067837727.1, WP_067837897.1, WP_067837216.1, WP_067843979.1, WP_067837822.1, WP_067841872.1, WP_067836964.1, WP_067842550.1, WP_067842553.1, WP_067836479.1, WP_067839340.1, WP_067844120.1, WP_067842080.1, WP_067837345.1, WP_067837150.1, WP_067837662.1, WP_067838089.1, WP_067839249.1, WP_067840696.1, WP_067839571.1, WP_067836476.1, WP_067837556.1, WP_067840577.1, WP_067841186.1, WP_067838730.1, WP_067841107.1, WP_067839756.1, WP_067840035.1, WP_067840694.1, WP_067837645.1, WP_067837648.1, WP_067839302.1, WP_067841771.1, WP_067837721.1

Subsystem: Cofactor and Prosthetic Group Biosynthesis